Fatty acid synthesis in Gordonia terrae NBRC 100016 (part 1 of 3)
Subsystem of AGORA2 Gordonia terrae NBRC 100016, a genome-scale metabolic model of Gordonia terrae NBRC 100016, version 2.01. It holds 154 reactions and 139 genes.
Reactions are grouped by the subsystem they have in other AGORA2 strains.

1. 3-oxoacyl-[acyl-carrier-protein] synthase (n-C12:1), EC 2.3.1.41
   cis-dec-3-enoyl-[acyl-carrier protein] (n-C10:1) + H+ + Malonyl-[acyl-carrier protein] -> 3-oxo-cis-dodec-5-enoyl-[acyl-carrier protein] + acyl carrier protein + CO2  (cytoplasm)

2. 3-oxoacyl-[acyl-carrier-protein] synthase (n-C14:1), EC 2.3.1.41
   cis-dodec-5-enoyl-[acyl-carrier protein] (n-C12:1) + H+ + Malonyl-[acyl-carrier protein] -> 3-oxo-cis-myristol-7-eoyl-[acyl-carrier protein] + acyl carrier protein + CO2  (cytoplasm)

3. 3-oxoacyl-[acyl-carrier-protein] synthase (n-C16:1), EC 2.3.1.41
   H+ + Malonyl-[acyl-carrier protein] + cis-tetradec-7-enoyl-[acyl-carrier protein] (n-C14:1) -> 3-oxo-cis-palm-9-eoyl-[acyl-carrier protein] + acyl carrier protein + CO2  (cytoplasm)

4. 3-oxoacyl-[acyl-carrier-protein] synthase (n-C18:1), EC 2.3.1.41
   H+ + cis-hexadec-9-enoyl-[acyl-carrier protein] (n-C16:1) + Malonyl-[acyl-carrier protein] -> 3-oxo-cis-vacc-11-enoyl-[acyl-carrier protein] + acyl carrier protein + CO2  (cytoplasm)

5. 2-methylpropionyl-ACPmalonyl-[acyl-carrier-protein] C-acyltransferase (decarboxylating), EC 2.3.1.41
   2-methylpropionyl-ACP,isobutyryl-ACP + H+ + Malonyl-[acyl-carrier protein] -> 4-methyl-3-oxo-pentanoyl-ACP + acyl carrier protein + CO2  (cytoplasm)
   Genes: (g.241256.CDS.1368 or g.241256.CDS.4727) and (g.241256.CDS.905 or g.241256.CDS.228 or g.241256.CDS.131)
   MetaNetX MNXR47568

6. 4-methyl-3-oxo-pentanoyl-ACPNADP+ oxidoreductase, EC 1.1.1.100
   4-methyl-3-oxo-pentanoyl-ACP + H+ + NADPH <-> 4-methyl-3-hydroxy-pentanoyl-ACP + NADP+  (cytoplasm)
   Genes: g.241256.CDS.1558 or g.241256.CDS.3173 or g.241256.CDS.3676 or g.241256.CDS.3365 or g.241256.CDS.1378 or g.241256.CDS.1009 or g.241256.CDS.1796 or g.241256.CDS.2000 or g.241256.CDS.1994 or g.241256.CDS.4556 or g.241256.CDS.73 or g.241256.CDS.1392 or g.241256.CDS.4209 or g.241256.CDS.3357 or g.241256.CDS.4676 or g.241256.CDS.176 or g.241256.CDS.5067 or g.241256.CDS.1501 or g.241256.CDS.2564 or g.241256.CDS.1672 or g.241256.CDS.1190 or g.241256.CDS.3115 or g.241256.CDS.1715 or g.241256.CDS.2793 or g.241256.CDS.999 or g.241256.CDS.3749 or g.241256.CDS.2177 or g.241256.CDS.1098 or g.241256.CDS.2127 or g.241256.CDS.4075 or g.241256.CDS.547 or g.241256.CDS.680 or g.241256.CDS.1195 or g.241256.CDS.1210 or g.241256.CDS.1483 or g.241256.CDS.714 or g.241256.CDS.515 or g.241256.CDS.4333 or g.241256.CDS.4215 or g.241256.CDS.4804 or g.241256.CDS.4305 or g.241256.CDS.3818 or g.241256.CDS.4716 or g.241256.CDS.2799 or g.241256.CDS.1741 or g.241256.CDS.4883 or g.241256.CDS.2862
   MetaNetX MNXR27684

7. 3-methylbutanoyl-ACPmalonyl-[acyl-carrier-protein] C-acyltransferase (decarboxylating), EC 2.3.1.41
   3-methylbutanoyl-ACP,isovaleryl-ACP + H+ + Malonyl-[acyl-carrier protein] -> 5-methyl-3-oxo-hexanoyl-ACP + acyl carrier protein + CO2  (cytoplasm)
   Genes: (g.241256.CDS.1368 or g.241256.CDS.4727) and (g.241256.CDS.905 or g.241256.CDS.228 or g.241256.CDS.131)
   MetaNetX MNXR47561

8. 5-methyl-3-oxo-hexanoyl-ACPNADP+ oxidoreductase, EC 1.1.1.100
   5-methyl-3-oxo-hexanoyl-ACP + H+ + NADPH <-> 5-methyl-3-hydroxy-hexanoyl-ACP + NADP+  (cytoplasm)
   Genes: g.241256.CDS.1672 or g.241256.CDS.3115 or g.241256.CDS.1190 or g.241256.CDS.2793 or g.241256.CDS.1715 or g.241256.CDS.3749 or g.241256.CDS.999 or g.241256.CDS.2177 or g.241256.CDS.1098 or g.241256.CDS.2127 or g.241256.CDS.1195 or g.241256.CDS.680 or g.241256.CDS.4075 or g.241256.CDS.547 or g.241256.CDS.714 or g.241256.CDS.1483 or g.241256.CDS.1210 or g.241256.CDS.515 or g.241256.CDS.4215 or g.241256.CDS.4333 or g.241256.CDS.4804 or g.241256.CDS.4305 or g.241256.CDS.3818 or g.241256.CDS.4716 or g.241256.CDS.2799 or g.241256.CDS.1741 or g.241256.CDS.4883 or g.241256.CDS.2862 or g.241256.CDS.3173 or g.241256.CDS.1558 or g.241256.CDS.3365 or g.241256.CDS.3676 or g.241256.CDS.1796 or g.241256.CDS.1378 or g.241256.CDS.1009 or g.241256.CDS.2000 or g.241256.CDS.73 or g.241256.CDS.4556 or g.241256.CDS.1994 or g.241256.CDS.1392 or g.241256.CDS.4209 or g.241256.CDS.4676 or g.241256.CDS.3357 or g.241256.CDS.5067 or g.241256.CDS.176 or g.241256.CDS.2564 or g.241256.CDS.1501
   MetaNetX MNXR27659

9. 5-methyl-3-hydroxy-hexanoyl-ACP hydro-lyase, EC 4.2.1.59
   5-methyl-3-hydroxy-hexanoyl-ACP -> 5-methyl-trans-hex-2-enoyl-ACP + H2O  (cytoplasm)
   MetaNetX MNXR27660

10. 5mthex2eACP[c][e]:nad[c]P+ oxidoreductase (A-specific), EC 1.3.1.10
   5-methyl-trans-hex-2-enoyl-ACP + H+ + NADPH -> 5-methyl-hexanoyl-ACP + NADP+  (cytoplasm)
   Genes: g.241256.CDS.2829 or g.241256.CDS.2125
   MetaNetX MNXR27661

11. 5-methyl-hexanoyl-ACPmalonyl-[acyl-carrier-protein] C-acyltransferase (decarboxylating), EC 2.3.1.41
   5-methyl-hexanoyl-ACP + H+ + Malonyl-[acyl-carrier protein] -> 7-methyl-3-oxo-octanoyl-ACP + acyl carrier protein + CO2  (cytoplasm)
   Genes: (g.241256.CDS.1368 or g.241256.CDS.4727) and (g.241256.CDS.131 or g.241256.CDS.905 or g.241256.CDS.228)
   MetaNetX MNXR47562

12. 7-methyl-3-oxo-octanoyl-ACPNADP+ oxidoreductase, EC 1.1.1.100
   7-methyl-3-oxo-octanoyl-ACP + H+ + NADPH <-> 7-methyl-3-hydroxy-octanoyl-ACP + NADP+  (cytoplasm)
   Genes: g.241256.CDS.1741 or g.241256.CDS.2862 or g.241256.CDS.4883 or g.241256.CDS.4333 or g.241256.CDS.4215 or g.241256.CDS.3818 or g.241256.CDS.4716 or g.241256.CDS.2799 or g.241256.CDS.4305 or g.241256.CDS.4804 or g.241256.CDS.680 or g.241256.CDS.547 or g.241256.CDS.4075 or g.241256.CDS.1195 or g.241256.CDS.515 or g.241256.CDS.1483 or g.241256.CDS.1210 or g.241256.CDS.714 or g.241256.CDS.1715 or g.241256.CDS.2793 or g.241256.CDS.1672 or g.241256.CDS.1190 or g.241256.CDS.3115 or g.241256.CDS.1098 or g.241256.CDS.999 or g.241256.CDS.2177 or g.241256.CDS.2127 or g.241256.CDS.3749 or g.241256.CDS.4676 or g.241256.CDS.3357 or g.241256.CDS.1501 or g.241256.CDS.2564 or g.241256.CDS.176 or g.241256.CDS.5067 or g.241256.CDS.1994 or g.241256.CDS.4556 or g.241256.CDS.73 or g.241256.CDS.4209 or g.241256.CDS.1392 or g.241256.CDS.1378 or g.241256.CDS.1009 or g.241256.CDS.1796 or g.241256.CDS.2000 or g.241256.CDS.3676 or g.241256.CDS.3365 or g.241256.CDS.1558 or g.241256.CDS.3173
   MetaNetX MNXR27663

13. 7-methyl-3-hydroxy-octanoyl-ACP hydro-lyase, EC 4.2.1.59
   7-methyl-3-hydroxy-octanoyl-ACP -> 7-methyl-trans-oct-2-enoyl-ACP + H2O  (cytoplasm)
   MetaNetX MNXR27664

14. 7mtoct2eACP[c][e]:nad[c]P+ oxidoreductase (A-specific), EC 1.3.1.10
   7-methyl-trans-oct-2-enoyl-ACP + H+ + NADPH -> 7-methyl-octanoyl-ACP + NADP+  (cytoplasm)
   Genes: g.241256.CDS.2829 or g.241256.CDS.2125
   MetaNetX MNXR27665

15. 7-methyl-octanoyl-ACPmalonyl-[acyl-carrier-protein] C-acyltransferase (decarboxylating), EC 2.3.1.41
   7-methyl-octanoyl-ACP + H+ + Malonyl-[acyl-carrier protein] -> 9-methyl-3-oxo-decanoyl-ACP + acyl carrier protein + CO2  (cytoplasm)
   Genes: (g.241256.CDS.4727 or g.241256.CDS.1368) and (g.241256.CDS.905 or g.241256.CDS.228 or g.241256.CDS.131)
   MetaNetX MNXR47563

16. 9-methyl-3-oxo-decanoyl-ACPNADP+ oxidoreductase, EC 1.1.1.100
   9-methyl-3-oxo-decanoyl-ACP + H+ + NADPH <-> 9-methyl-3-hydroxy-decanoyl-ACP + NADP+  (cytoplasm)
   Genes: g.241256.CDS.4883 or g.241256.CDS.2862 or g.241256.CDS.1741 or g.241256.CDS.4305 or g.241256.CDS.4804 or g.241256.CDS.2799 or g.241256.CDS.3818 or g.241256.CDS.4716 or g.241256.CDS.4333 or g.241256.CDS.4215 or g.241256.CDS.714 or g.241256.CDS.1210 or g.241256.CDS.1483 or g.241256.CDS.515 or g.241256.CDS.1195 or g.241256.CDS.680 or g.241256.CDS.547 or g.241256.CDS.4075 or g.241256.CDS.999 or g.241256.CDS.2177 or g.241256.CDS.2127 or g.241256.CDS.1098 or g.241256.CDS.3749 or g.241256.CDS.1672 or g.241256.CDS.1190 or g.241256.CDS.3115 or g.241256.CDS.2793 or g.241256.CDS.1715 or g.241256.CDS.5067 or g.241256.CDS.176 or g.241256.CDS.2564 or g.241256.CDS.1501 or g.241256.CDS.3357 or g.241256.CDS.4676 or g.241256.CDS.1392 or g.241256.CDS.4209 or g.241256.CDS.4556 or g.241256.CDS.73 or g.241256.CDS.1994 or g.241256.CDS.2000 or g.241256.CDS.1796 or g.241256.CDS.1378 or g.241256.CDS.1009 or g.241256.CDS.3173 or g.241256.CDS.1558 or g.241256.CDS.3365 or g.241256.CDS.3676
   MetaNetX MNXR27667

17. 9-methyl-3-hydroxy-decanoyl-ACP hydro-lyase, EC 4.2.1.59
   9-methyl-3-hydroxy-decanoyl-ACP -> 9-methyl-trans-dec-2-enoyl-ACP + H2O  (cytoplasm)
   MetaNetX MNXR27668

18. 9mtdec2eACP[c][e]:nad[c]P+ oxidoreductase (A-specific, EC 1.3.1.10
   9-methyl-trans-dec-2-enoyl-ACP + H+ + NADPH -> 9-methyl-decanoyl-ACP + NADP+  (cytoplasm)
   Genes: g.241256.CDS.2829 or g.241256.CDS.2125
   MetaNetX MNXR27669

19. 9-methyl-decanoyl-ACPmalonyl-[acyl-carrier-protein] C-acyltransferase (decarboxylating), EC 2.3.1.41
   9-methyl-decanoyl-ACP + H+ + Malonyl-[acyl-carrier protein] -> 11-methyl-3-oxo-dodecanoyl-ACP + acyl carrier protein + CO2  (cytoplasm)
   Genes: (g.241256.CDS.131 or g.241256.CDS.905 or g.241256.CDS.228) and (g.241256.CDS.1368 or g.241256.CDS.4727)
   MetaNetX MNXR47564

20. 11-methyl-3-oxo-dodecanoyl-ACPNADP+ oxidoreductase, EC 1.1.1.100
   11-methyl-3-oxo-dodecanoyl-ACP + H+ + NADPH <-> 11-methyl-3-hydroxy-dodecanoyl-ACP + NADP+  (cytoplasm)
   Genes: g.241256.CDS.1796 or g.241256.CDS.1378 or g.241256.CDS.1009 or g.241256.CDS.2000 or g.241256.CDS.1558 or g.241256.CDS.3173 or g.241256.CDS.3365 or g.241256.CDS.3676 or g.241256.CDS.4676 or g.241256.CDS.3357 or g.241256.CDS.5067 or g.241256.CDS.176 or g.241256.CDS.2564 or g.241256.CDS.1501 or g.241256.CDS.73 or g.241256.CDS.4556 or g.241256.CDS.1994 or g.241256.CDS.1392 or g.241256.CDS.4209 or g.241256.CDS.1195 or g.241256.CDS.4075 or g.241256.CDS.547 or g.241256.CDS.680 or g.241256.CDS.714 or g.241256.CDS.1483 or g.241256.CDS.1210 or g.241256.CDS.515 or g.241256.CDS.3115 or g.241256.CDS.1672 or g.241256.CDS.1190 or g.241256.CDS.2793 or g.241256.CDS.1715 or g.241256.CDS.2177 or g.241256.CDS.999 or g.241256.CDS.2127 or g.241256.CDS.1098 or g.241256.CDS.3749 or g.241256.CDS.1741 or g.241256.CDS.4883 or g.241256.CDS.2862 or g.241256.CDS.4333 or g.241256.CDS.4215 or g.241256.CDS.4305 or g.241256.CDS.4804 or g.241256.CDS.3818 or g.241256.CDS.4716 or g.241256.CDS.2799
   MetaNetX MNXR27671

21. 11-methyl-3-hydroxy-dodecanoyl-ACP hydro-lyase, EC 4.2.1.59
   11-methyl-3-hydroxy-dodecanoyl-ACP -> 11-methyl-trans-dodec-2-enoyl-ACP + H2O  (cytoplasm)
   MetaNetX MNXR27672

22. 11mtddec2eACP[c][e]:nad[c]P+ oxidoreductase (A-specific), EC 1.3.1.10
   11-methyl-trans-dodec-2-enoyl-ACP + H+ + NADPH -> 11-methyl-dodecanoyl-ACP + NADP+  (cytoplasm)
   Genes: g.241256.CDS.2829 or g.241256.CDS.2125
   MetaNetX MNXR27673

23. 11-methyl-dodecanoyl-ACPmalonyl-[acyl-carrier-protein] C-acyltransferase (decarboxylating), EC 2.3.1.41
   11-methyl-dodecanoyl-ACP + H+ + Malonyl-[acyl-carrier protein] -> 13-methyl-3-oxo-tetra-decanoyl-ACP + acyl carrier protein + CO2  (cytoplasm)
   Genes: (g.241256.CDS.1368 or g.241256.CDS.4727) and (g.241256.CDS.131 or g.241256.CDS.228 or g.241256.CDS.905)
   MetaNetX MNXR47565

24. 13-methyl-3-oxo-tetra-decanoyl-ACPNADP+ oxidoreductase, EC 1.1.1.100
   13-methyl-3-oxo-tetra-decanoyl-ACP + H+ + NADPH <-> 13-methyl-3-hydroxy-tetra-decanoyl-ACP + NADP+  (cytoplasm)
   Genes: g.241256.CDS.999 or g.241256.CDS.2177 or g.241256.CDS.1098 or g.241256.CDS.2127 or g.241256.CDS.3749 or g.241256.CDS.3115 or g.241256.CDS.1190 or g.241256.CDS.1672 or g.241256.CDS.2793 or g.241256.CDS.1715 or g.241256.CDS.714 or g.241256.CDS.1483 or g.241256.CDS.1210 or g.241256.CDS.515 or g.241256.CDS.1195 or g.241256.CDS.680 or g.241256.CDS.547 or g.241256.CDS.4075 or g.241256.CDS.4305 or g.241256.CDS.4804 or g.241256.CDS.4716 or g.241256.CDS.3818 or g.241256.CDS.2799 or g.241256.CDS.4333 or g.241256.CDS.4215 or g.241256.CDS.4883 or g.241256.CDS.2862 or g.241256.CDS.1741 or g.241256.CDS.3173 or g.241256.CDS.1558 or g.241256.CDS.3365 or g.241256.CDS.3676 or g.241256.CDS.2000 or g.241256.CDS.1796 or g.241256.CDS.1378 or g.241256.CDS.1009 or g.241256.CDS.1392 or g.241256.CDS.4209 or g.241256.CDS.4556 or g.241256.CDS.73 or g.241256.CDS.1994 or g.241256.CDS.5067 or g.241256.CDS.176 or g.241256.CDS.2564 or g.241256.CDS.1501 or g.241256.CDS.3357 or g.241256.CDS.4676
   MetaNetX MNXR27675

25. 13-methyl-3-hydroxy-tetra-decanoyl-ACP hydro-lyase, EC 4.2.1.59
   13-methyl-3-hydroxy-tetra-decanoyl-ACP -> 13-methyl-trans-tetra-dec-2-enoyl-ACP + H2O  (cytoplasm)
   MetaNetX MNXR27676

26. 13mtmrs2eACP[c][e]:nad[c]P+ oxidoreductase (A-specific), EC 1.3.1.10
   13-methyl-trans-tetra-dec-2-enoyl-ACP + H+ + NADPH -> 13-methyl-tetra-decanoyl-ACP + NADP+  (cytoplasm)
   Genes: g.241256.CDS.2125 or g.241256.CDS.2829
   MetaNetX MNXR27677

27. 13-methyl-tetra-decanoyl-ACPmalonyl-[acyl-carrier-protein] C-acyltransferase (decarboxylating), EC 2.3.1.41
   13-methyl-tetra-decanoyl-ACP + H+ + Malonyl-[acyl-carrier protein] -> 15-methyl-3-oxo-hexa-decanoyl-ACP + acyl carrier protein + CO2  (cytoplasm)
   Genes: (g.241256.CDS.1368 or g.241256.CDS.4727) and (g.241256.CDS.905 or g.241256.CDS.228 or g.241256.CDS.131)
   MetaNetX MNXR47566

28. 15-methyl-3-oxo-hexa-decanoyl-ACPNADP+ oxidoreductase, EC 1.1.1.100
   15-methyl-3-oxo-hexa-decanoyl-ACP + H+ + NADPH <-> 15-methyl-3-hydroxy-hexa-decanoyl-ACP + NADP+  (cytoplasm)
   Genes: g.241256.CDS.2564 or g.241256.CDS.1501 or g.241256.CDS.5067 or g.241256.CDS.176 or g.241256.CDS.3357 or g.241256.CDS.4676 or g.241256.CDS.4209 or g.241256.CDS.1392 or g.241256.CDS.73 or g.241256.CDS.4556 or g.241256.CDS.1994 or g.241256.CDS.2000 or g.241256.CDS.1796 or g.241256.CDS.1009 or g.241256.CDS.1378 or g.241256.CDS.3365 or g.241256.CDS.3676 or g.241256.CDS.1558 or g.241256.CDS.3173 or g.241256.CDS.2862 or g.241256.CDS.4883 or g.241256.CDS.1741 or g.241256.CDS.3818 or g.241256.CDS.4716 or g.241256.CDS.2799 or g.241256.CDS.4804 or g.241256.CDS.4305 or g.241256.CDS.4333 or g.241256.CDS.4215 or g.241256.CDS.515 or g.241256.CDS.714 or g.241256.CDS.1483 or g.241256.CDS.1210 or g.241256.CDS.1195 or g.241256.CDS.547 or g.241256.CDS.680 or g.241256.CDS.4075 or g.241256.CDS.1098 or g.241256.CDS.999 or g.241256.CDS.2177 or g.241256.CDS.3749 or g.241256.CDS.2127 or g.241256.CDS.2793 or g.241256.CDS.1715 or g.241256.CDS.1190 or g.241256.CDS.1672 or g.241256.CDS.3115
   MetaNetX MNXR27679

29. 15-methyl-3-hydroxy-hexa-decanoyl-ACP hydro-lyase, EC 4.2.1.59
   15-methyl-3-hydroxy-hexa-decanoyl-ACP -> 15-methyl-trans-hexa-dec-2-enoyl-ACP + H2O  (cytoplasm)
   MetaNetX MNXR27680

30. 15mtpalm2eACP[c][e]:nad[c]P+ oxidoreductase (A-specific), EC 1.3.1.10
   15-methyl-trans-hexa-dec-2-enoyl-ACP + H+ + NADPH -> 15-methyl-hexa-decanoyl-ACP + NADP+  (cytoplasm)
   Genes: g.241256.CDS.2829 or g.241256.CDS.2125
   MetaNetX MNXR27681

31. 15-methyl-trans-hexa-dec-2-enoyl-ACPNAD+ oxidoreductase (A-specific), EC 1.3.1.9
   15-methyl-trans-hexa-dec-2-enoyl-ACP + H+ + NADH -> 15-methyl-hexa-decanoyl-ACP + NAD+  (cytoplasm)
   Genes: g.241256.CDS.760
   MetaNetX MNXR27718

32. 13-methyl-trans-tetra-dec-2-enoyl-ACPNAD+ oxidoreductase (A-specific), EC 1.3.1.9
   13-methyl-trans-tetra-dec-2-enoyl-ACP + H+ + NADH -> 13-methyl-tetra-decanoyl-ACP + NAD+  (cytoplasm)
   Genes: g.241256.CDS.760
   MetaNetX MNXR27717

33. 11-methyl-trans-dodec-2-enoyl-ACPNAD+ oxidoreductase (A-specific), EC 1.3.1.9
   11-methyl-trans-dodec-2-enoyl-ACP + H+ + NADH -> 11-methyl-dodecanoyl-ACP + NAD+  (cytoplasm)
   Genes: g.241256.CDS.760
   MetaNetX MNXR27716

34. 9-methyl-trans-dec-2-enoyl-ACPNAD+ oxidoreductase (A-specific), EC 1.3.1.9
   9-methyl-trans-dec-2-enoyl-ACP + H+ + NADH -> 9-methyl-decanoyl-ACP + NAD+  (cytoplasm)
   Genes: g.241256.CDS.760
   MetaNetX MNXR27715

35. 7-methyl-trans-oct-2-enoyl-ACPNAD+ oxidoreductase (A-specific), EC 1.3.1.9
   7-methyl-trans-oct-2-enoyl-ACP + H+ + NADH -> 7-methyl-octanoyl-ACP + NAD+  (cytoplasm)
   Genes: g.241256.CDS.760
   MetaNetX MNXR27714

36. 5-methyl-trans-hex-2-enoyl-ACPNAD+ oxidoreductase (A-specific), EC 1.3.1.9
   5-methyl-trans-hex-2-enoyl-ACP + H+ + NADH -> 5-methyl-hexanoyl-ACP + NAD+  (cytoplasm)
   Genes: g.241256.CDS.760
   MetaNetX MNXR27713

37. 4-methyl-3-oxo-hexanoyl-ACPmalonyl-[acyl-carrier-protein] C-acyltransferase (decarboxylating), EC 2.3.1.41
   2-methylbutanoyl-ACP,2-methylbutyryl-ACP + H+ + Malonyl-[acyl-carrier protein] -> 4-methyl-3-oxo-hexanoyl-ACP + acyl carrier protein + CO2  (cytoplasm)
   Genes: (g.241256.CDS.1368 or g.241256.CDS.4727) and (g.241256.CDS.131 or g.241256.CDS.905 or g.241256.CDS.228)
   MetaNetX MNXR47554

38. 4-methyl-3-oxo-hexanoyl-ACPNADP+ oxidoreductase, EC 1.1.1.100
   4-methyl-3-oxo-hexanoyl-ACP + H+ + NADPH <-> 4-methyl-3-hydroxy-hexanoyl-ACP + NADP+  (cytoplasm)
   Genes: g.241256.CDS.3818 or g.241256.CDS.2799 or g.241256.CDS.4716 or g.241256.CDS.4804 or g.241256.CDS.4305 or g.241256.CDS.4333 or g.241256.CDS.4215 or g.241256.CDS.2862 or g.241256.CDS.4883 or g.241256.CDS.1741 or g.241256.CDS.2177 or g.241256.CDS.999 or g.241256.CDS.1098 or g.241256.CDS.3749 or g.241256.CDS.2127 or g.241256.CDS.1715 or g.241256.CDS.2793 or g.241256.CDS.3115 or g.241256.CDS.1190 or g.241256.CDS.1672 or g.241256.CDS.515 or g.241256.CDS.1210 or g.241256.CDS.1483 or g.241256.CDS.714 or g.241256.CDS.4075 or g.241256.CDS.547 or g.241256.CDS.680 or g.241256.CDS.1195 or g.241256.CDS.4209 or g.241256.CDS.1392 or g.241256.CDS.1994 or g.241256.CDS.73 or g.241256.CDS.4556 or g.241256.CDS.1501 or g.241256.CDS.2564 or g.241256.CDS.176 or g.241256.CDS.5067 or g.241256.CDS.3357 or g.241256.CDS.4676 or g.241256.CDS.3676 or g.241256.CDS.3365 or g.241256.CDS.1558 or g.241256.CDS.3173 or g.241256.CDS.2000 or g.241256.CDS.1009 or g.241256.CDS.1378 or g.241256.CDS.1796
   MetaNetX MNXR27634

39. 4-methyl-3-hydroxy-hexanoyl-ACP hydro-lyase, EC 4.2.1.59
   4-methyl-3-hydroxy-hexanoyl-ACP -> 4-methyl-trans-hex-2-enoyl-ACP + H2O  (cytoplasm)
   MetaNetX MNXR27635

40. 4mthex2eACP[c][e]:nad[c]P+ oxidoreductase (A-specific), EC 1.3.1.10
   4-methyl-trans-hex-2-enoyl-ACP + H+ + NADPH -> 4-methyl-hexanoyl-ACP + NADP+  (cytoplasm)
   Genes: g.241256.CDS.2125 or g.241256.CDS.2829
   MetaNetX MNXR27636

41. 4-methyl-hexanoyl-ACPmalonyl-[acyl-carrier-protein] C-acyltransferase (decarboxylating), EC 2.3.1.41
   4-methyl-hexanoyl-ACP + H+ + Malonyl-[acyl-carrier protein] -> 6-methyl-3-oxo-octanoyl-ACP + acyl carrier protein + CO2  (cytoplasm)
   Genes: (g.241256.CDS.131 or g.241256.CDS.905 or g.241256.CDS.228) and (g.241256.CDS.4727 or g.241256.CDS.1368)
   MetaNetX MNXR47555

42. 6-methyl-3-oxo-octanoyl-ACPNADP+ oxidoreductase, EC 1.1.1.100
   6-methyl-3-oxo-octanoyl-ACP + H+ + NADPH <-> 6-methyl-3-hydroxy-octanoyl-ACP + NADP+  (cytoplasm)
   Genes: g.241256.CDS.1501 or g.241256.CDS.2564 or g.241256.CDS.176 or g.241256.CDS.5067 or g.241256.CDS.3357 or g.241256.CDS.4676 or g.241256.CDS.4209 or g.241256.CDS.1392 or g.241256.CDS.1994 or g.241256.CDS.4556 or g.241256.CDS.73 or g.241256.CDS.2000 or g.241256.CDS.1009 or g.241256.CDS.1378 or g.241256.CDS.1796 or g.241256.CDS.3676 or g.241256.CDS.3365 or g.241256.CDS.1558 or g.241256.CDS.3173 or g.241256.CDS.2862 or g.241256.CDS.4883 or g.241256.CDS.1741 or g.241256.CDS.3818 or g.241256.CDS.4716 or g.241256.CDS.2799 or g.241256.CDS.4305 or g.241256.CDS.4804 or g.241256.CDS.4333 or g.241256.CDS.4215 or g.241256.CDS.515 or g.241256.CDS.1483 or g.241256.CDS.1210 or g.241256.CDS.714 or g.241256.CDS.680 or g.241256.CDS.4075 or g.241256.CDS.547 or g.241256.CDS.1195 or g.241256.CDS.999 or g.241256.CDS.2177 or g.241256.CDS.1098 or g.241256.CDS.2127 or g.241256.CDS.3749 or g.241256.CDS.1715 or g.241256.CDS.2793 or g.241256.CDS.1190 or g.241256.CDS.1672 or g.241256.CDS.3115
   MetaNetX MNXR27638

43. 6-methyl-3-hydroxy-octanoyl-ACP hydro-lyase, EC 4.2.1.59
   6-methyl-3-hydroxy-octanoyl-ACP -> 6-methyl-trans-oct-2-enoyl-ACP + H2O  (cytoplasm)
   MetaNetX MNXR27639

44. 6mtoct2eACP[c][e]:nad[c]P+ oxidoreductase (A-specific), EC 1.3.1.10
   6-methyl-trans-oct-2-enoyl-ACP + H+ + NADPH -> 6-methyl-octanoyl-ACP + NADP+  (cytoplasm)
   Genes: g.241256.CDS.2125 or g.241256.CDS.2829
   MetaNetX MNXR27640

45. 6-methyl-octanoyl-ACPmalonyl-[acyl-carrier-protein] C-acyltransferase (decarboxylating), EC 2.3.1.41
   6-methyl-octanoyl-ACP + H+ + Malonyl-[acyl-carrier protein] -> 8-methyl-3-oxo-decanoyl-ACP + acyl carrier protein + CO2  (cytoplasm)
   Genes: (g.241256.CDS.4727 or g.241256.CDS.1368) and (g.241256.CDS.131 or g.241256.CDS.228 or g.241256.CDS.905)
   MetaNetX MNXR47556

46. 8-methyl-3-oxo-decanoyl-ACPNADP+ oxidoreductase, EC 1.1.1.100
   8-methyl-3-oxo-decanoyl-ACP + H+ + NADPH <-> 8-methyl-3-hydroxy-decanoyl-ACP + NADP+  (cytoplasm)
   Genes: g.241256.CDS.2862 or g.241256.CDS.4883 or g.241256.CDS.1741 or g.241256.CDS.4716 or g.241256.CDS.3818 or g.241256.CDS.2799 or g.241256.CDS.4305 or g.241256.CDS.4804 or g.241256.CDS.4215 or g.241256.CDS.4333 or g.241256.CDS.515 or g.241256.CDS.1210 or g.241256.CDS.1483 or g.241256.CDS.714 or g.241256.CDS.680 or g.241256.CDS.4075 or g.241256.CDS.547 or g.241256.CDS.1195 or g.241256.CDS.999 or g.241256.CDS.2177 or g.241256.CDS.2127 or g.241256.CDS.1098 or g.241256.CDS.3749 or g.241256.CDS.1715 or g.241256.CDS.2793 or g.241256.CDS.3115 or g.241256.CDS.1190 or g.241256.CDS.1672 or g.241256.CDS.1501 or g.241256.CDS.2564 or g.241256.CDS.176 or g.241256.CDS.5067 or g.241256.CDS.4676 or g.241256.CDS.3357 or g.241256.CDS.4209 or g.241256.CDS.1392 or g.241256.CDS.1994 or g.241256.CDS.4556 or g.241256.CDS.73 or g.241256.CDS.2000 or g.241256.CDS.1378 or g.241256.CDS.1009 or g.241256.CDS.1796 or g.241256.CDS.3676 or g.241256.CDS.3365 or g.241256.CDS.3173 or g.241256.CDS.1558
   MetaNetX MNXR27642

47. 8-methyl-3-hydroxy-decanoyl-ACP hydro-lyase, EC 4.2.1.59
   8-methyl-3-hydroxy-decanoyl-ACP -> 8-methyl-trans-dec-2-enoyl-ACP + H2O  (cytoplasm)
   MetaNetX MNXR27643

48. 8mtdec2eACP[c][e]:nad[c]P+ oxidoreductase (A-specific), EC 1.3.1.10
   8-methyl-trans-dec-2-enoyl-ACP + H+ + NADPH -> 8-methyl-decanoyl-ACP + NADP+  (cytoplasm)
   Genes: g.241256.CDS.2125 or g.241256.CDS.2829
   MetaNetX MNXR27644

49. 8-methyl-decanoyl-ACPmalonyl-[acyl-carrier-protein] C-acyltransferase (decarboxylating), EC 2.3.1.41
   8-methyl-decanoyl-ACP + H+ + Malonyl-[acyl-carrier protein] -> 10-methyl-3-oxo-dodecanoyl-ACP + acyl carrier protein + CO2  (cytoplasm)
   Genes: (g.241256.CDS.1368 or g.241256.CDS.4727) and (g.241256.CDS.131 or g.241256.CDS.228 or g.241256.CDS.905)
   MetaNetX MNXR47557

50. 10-methyl-3-oxo-dodecanoyl-ACPNADP+ oxidoreductase, EC 1.1.1.100
   10-methyl-3-oxo-dodecanoyl-ACP + H+ + NADPH <-> 10-methyl-3-hydroxy-dodecanoyl-ACP + NADP+  (cytoplasm)
   Genes: g.241256.CDS.3676 or g.241256.CDS.3365 or g.241256.CDS.3173 or g.241256.CDS.1558 or g.241256.CDS.1009 or g.241256.CDS.1378 or g.241256.CDS.1796 or g.241256.CDS.2000 or g.241256.CDS.1994 or g.241256.CDS.73 or g.241256.CDS.4556 or g.241256.CDS.4209 or g.241256.CDS.1392 or g.241256.CDS.4676 or g.241256.CDS.3357 or g.241256.CDS.1501 or g.241256.CDS.2564 or g.241256.CDS.176 or g.241256.CDS.5067 or g.241256.CDS.1715 or g.241256.CDS.2793 or g.241256.CDS.3115 or g.241256.CDS.1190 or g.241256.CDS.1672 or g.241256.CDS.2177 or g.241256.CDS.999 or g.241256.CDS.1098 or g.241256.CDS.3749 or g.241256.CDS.2127 or g.241256.CDS.680 or g.241256.CDS.547 or g.241256.CDS.4075 or g.241256.CDS.1195 or g.241256.CDS.515 or g.241256.CDS.1483 or g.241256.CDS.1210 or g.241256.CDS.714 or g.241256.CDS.4215 or g.241256.CDS.4333 or g.241256.CDS.4716 or g.241256.CDS.3818 or g.241256.CDS.2799 or g.241256.CDS.4305 or g.241256.CDS.4804 or g.241256.CDS.1741 or g.241256.CDS.2862 or g.241256.CDS.4883
   MetaNetX MNXR27646

51. 10-methyl-3-hydroxy-dodecanoyl-ACP hydro-lyase, EC 4.2.1.59
   10-methyl-3-hydroxy-dodecanoyl-ACP -> 10-methyl-trans-dodec-2-enoyl-ACP + H2O  (cytoplasm)
   MetaNetX MNXR27647

52. 10mtddec2eACP[c][e]:nad[c]P+ oxidoreductase (A-specific), EC 1.3.1.10
   10-methyl-trans-dodec-2-enoyl-ACP + H+ + NADPH -> 10-methyl-dodecanoyl-ACP + NADP+  (cytoplasm)
   Genes: g.241256.CDS.2125 or g.241256.CDS.2829
   MetaNetX MNXR27648

53. 10-methyl-dodecanoyl-ACPmalonyl-[acyl-carrier-protein] C-acyltransferase (decarboxylating), EC 2.3.1.41
   10-methyl-dodecanoyl-ACP + H+ + Malonyl-[acyl-carrier protein] -> 12-methyl-3-oxo-tetra-decanoyl-ACP + acyl carrier protein + CO2  (cytoplasm)
   Genes: (g.241256.CDS.1368 or g.241256.CDS.4727) and (g.241256.CDS.228 or g.241256.CDS.905 or g.241256.CDS.131)
   MetaNetX MNXR47558

54. 12-methyl-3-oxo-tetra-decanoyl-ACPNADP+ oxidoreductase, EC 1.1.1.100
   12-methyl-3-oxo-tetra-decanoyl-ACP + H+ + NADPH <-> 12-methyl-3-hydroxy-tetra-decanoyl-ACP + NADP+  (cytoplasm)
   Genes: g.241256.CDS.3173 or g.241256.CDS.1558 or g.241256.CDS.3676 or g.241256.CDS.3365 or g.241256.CDS.2000 or g.241256.CDS.1378 or g.241256.CDS.1009 or g.241256.CDS.1796 or g.241256.CDS.1392 or g.241256.CDS.4209 or g.241256.CDS.1994 or g.241256.CDS.4556 or g.241256.CDS.73 or g.241256.CDS.176 or g.241256.CDS.5067 or g.241256.CDS.1501 or g.241256.CDS.2564 or g.241256.CDS.4676 or g.241256.CDS.3357 or g.241256.CDS.2127 or g.241256.CDS.999 or g.241256.CDS.2177 or g.241256.CDS.1098 or g.241256.CDS.3749 or g.241256.CDS.3115 or g.241256.CDS.1190 or g.241256.CDS.1672 or g.241256.CDS.1715 or g.241256.CDS.2793 or g.241256.CDS.1483 or g.241256.CDS.1210 or g.241256.CDS.714 or g.241256.CDS.515 or g.241256.CDS.680 or g.241256.CDS.4075 or g.241256.CDS.547 or g.241256.CDS.1195 or g.241256.CDS.4305 or g.241256.CDS.4804 or g.241256.CDS.4716 or g.241256.CDS.3818 or g.241256.CDS.2799 or g.241256.CDS.4333 or g.241256.CDS.4215 or g.241256.CDS.4883 or g.241256.CDS.2862 or g.241256.CDS.1741
   MetaNetX MNXR27650

55. 12-methyl-3-hydroxy-tetra-decanoyl-ACP hydro-lyase, EC 4.2.1.59
   12-methyl-3-hydroxy-tetra-decanoyl-ACP -> 12-methyl-trans-tetra-dec-2-enoyl-ACP + H2O  (cytoplasm)
   MetaNetX MNXR27651

56. 12mtmrs2eACP[c][e]:nad[c]P+ oxidoreductase (A-specific), EC 1.3.1.10
   12-methyl-trans-tetra-dec-2-enoyl-ACP + H+ + NADPH -> 12-methyl-tetra-decanoyl-ACP + NADP+  (cytoplasm)
   Genes: g.241256.CDS.2829 or g.241256.CDS.2125
   MetaNetX MNXR27652

57. 12-methyl-tetra-decanoyl-ACPmalonyl-[acyl-carrier-protein] C-acyltransferase (decarboxylating), EC 2.3.1.41
   12-methyl-tetra-decanoyl-ACP + H+ + Malonyl-[acyl-carrier protein] -> 14-methyl-3-oxo-hexa-decanoyl-ACP + acyl carrier protein + CO2  (cytoplasm)
   Genes: (g.241256.CDS.228 or g.241256.CDS.905 or g.241256.CDS.131) and (g.241256.CDS.1368 or g.241256.CDS.4727)
   MetaNetX MNXR47559

58. 14-methyl-3-oxo-hexa-decanoyl-ACPNADP+ oxidoreductase, EC 1.1.1.100
   14-methyl-3-oxo-hexa-decanoyl-ACP + H+ + NADPH <-> 14-methyl-3-hydroxy-hexa-decanoyl-ACP + NADP+  (cytoplasm)
   Genes: g.241256.CDS.73 or g.241256.CDS.4556 or g.241256.CDS.1994 or g.241256.CDS.4209 or g.241256.CDS.1392 or g.241256.CDS.3357 or g.241256.CDS.4676 or g.241256.CDS.2564 or g.241256.CDS.1501 or g.241256.CDS.5067 or g.241256.CDS.176 or g.241256.CDS.3365 or g.241256.CDS.3676 or g.241256.CDS.1558 or g.241256.CDS.3173 or g.241256.CDS.1796 or g.241256.CDS.1378 or g.241256.CDS.1009 or g.241256.CDS.2000 or g.241256.CDS.4333 or g.241256.CDS.4215 or g.241256.CDS.4716 or g.241256.CDS.3818 or g.241256.CDS.2799 or g.241256.CDS.4305 or g.241256.CDS.4804 or g.241256.CDS.1741 or g.241256.CDS.2862 or g.241256.CDS.4883 or g.241256.CDS.2793 or g.241256.CDS.1715 or g.241256.CDS.3115 or g.241256.CDS.1672 or g.241256.CDS.1190 or g.241256.CDS.999 or g.241256.CDS.3749 or g.241256.CDS.2177 or g.241256.CDS.1098 or g.241256.CDS.2127 or g.241256.CDS.1195 or g.241256.CDS.680 or g.241256.CDS.547 or g.241256.CDS.4075 or g.241256.CDS.515 or g.241256.CDS.714 or g.241256.CDS.1483 or g.241256.CDS.1210
   MetaNetX MNXR27654